Pathway: Toluene degradation - Methylophaga pinxianii
KEGG pathway mpin00623
Organism: Methylophaga pinxianii (Prokaryotes > Bacteria > other Gammaproteobacteria > Methylophaga)
The steps and any description are KEGG's general ones. This genome's genes are matched to them by orthology.
Class: Metabolism > Xenobiotics biodegradation and metabolism

Reactions
3-Chloro-2-methyldienelactone => 3-Chloro-2-methylmaleylacetate. 3-Chloro-2-methyldienelactone + H2O <=> 3-Chloro-2-methylmaleylacetate (R09220, EC 3.1.1.45). Catalysed by carboxymethylenebutenolidase: LGT42_009340.
2-Chloro-5-methyl-cis-dienelactone => 2-Chloro-5-methylmaleylacetate. 2-Chloro-5-methyl-cis-dienelactone + H2O <=> 2-Chloro-5-methylmaleylacetate (R09222, EC 3.1.1.45). Catalysed by carboxymethylenebutenolidase: LGT42_009340.
